A KEGG organism pathway
Organism: Deinococcus aetherius (Prokaryotes > Bacteria > Deinococcota > Deinococcus)
Derived from the reference map by orthology, which does not show that the pathway is active here.

## Reaction sequence 1 (genes listed for only part of it)
Step 1: D-Fructose 6-phosphate <=> D-Mannose 6-phosphate. D-Mannose 6-phosphate <=> D-Fructose 6-phosphate (R00772, EC 5.3.1.8). Catalysed by mannose-6-phosphate isomerase: DAETH_02010.
Step 2: D-Mannose 6-phosphate <=> D-Mannose 1-phosphate. Reaction R01818. No gene is listed for this step.
Step 3: D-Mannose 1-phosphate => GDP-mannose. GTP + D-Mannose 1-phosphate <=> Diphosphate + GDP-mannose (R00885, EC 2.7.7.13). Catalysed by mannose-1-phosphate guanylyltransferase: DAETH_00930.

## Further reactions
- D-Fructose => D-Fructose 6-phosphate. ATP + D-Fructose <=> ADP + D-Fructose 6-phosphate (R00760, EC 2.7.1.4). Catalysed by fructokinase: DAETH_22910.
- D-Fructose 6-phosphate => D-Fructose 1,6-bisphosphate. ATP + D-Fructose 6-phosphate <=> ADP + D-Fructose 1,6-bisphosphate (R00756, EC 2.7.1.11). Catalysed by 6-phosphofructokinase 1: pfkA (DAETH_07140).
- D-Fructose 1,6-bisphosphate => D-Fructose 6-phosphate. D-Fructose 1,6-bisphosphate + H2O <=> D-Fructose 6-phosphate + Orthophosphate (R00762, EC 3.1.3.11). Catalysed by fructose-1,6-bisphosphatase II: DAETH_03660.
- D-Fructose 1,6-bisphosphate <=> D-Glyceraldehyde 3-phosphate. D-Fructose 1,6-bisphosphate <=> Glycerone phosphate + D-Glyceraldehyde 3-phosphate (R01068, EC 4.1.2.13). Catalysed by fructose-bisphosphate aldolase, class II: DAETH_27580.
- D-Glyceraldehyde 3-phosphate <=> Glycerone phosphate (R01015, EC 5.3.1.1). Catalysed by triosephosphate isomerase (TIM): tpiA (DAETH_15680).
- D-Fructose 1-phosphate <=> Glycerone phosphate + D-Glyceraldehyde (R02568, EC 4.1.2.13). Catalysed by fructose-bisphosphate aldolase, class II: DAETH_27580.
- GDP-mannose => GDP-D-mannuronate. GDP-mannose + H2O + 2 NAD+ <=> GDP-D-mannuronate + 2 NADH + 2 H+ (R00880, EC 1.1.1.132). Catalysed by GDP-mannose 6-dehydrogenase: DAETH_33720.
- L-Rhamnose <=> L-Rhamnulose (R02437, EC 5.3.1.14). Catalysed by L-rhamnose isomerase / sugar isomerase: DAETH_40250.
- L-Rhamnulose => L-Rhamnulose 1-phosphate. ATP + L-Rhamnulose <=> ADP + L-Rhamnulose 1-phosphate (R03014, EC 2.7.1.5). Catalysed by rhamnulokinase: DAETH_40230.
- D-Sorbitol <=> D-Fructose. D-Sorbitol + NAD+ <=> D-Fructose + NADH + H+ (R00875, EC 1.1.1.14). Catalysed by L-iditol 2-dehydrogenase: gutB (DAETH_33790), DAETH_41430.
- alpha-D-Glucose <=> D-Fructose (R00878, EC 5.3.1.5). Catalysed by xylose isomerase: xylA (DAETH_40090).
- D-Sorbitol => alpha-D-Glucose. D-Sorbitol + Oxygen <=> alpha-D-Glucose + Hydrogen peroxide (R11620, EC 1.1.3.41). Catalysed by alditol oxidase: xyoA (DAETH_40570).
- L-Fucose => L-Fucono-1,5-lactone. L-Fucose + NAD+ <=> L-Fucono-1,5-lactone + NADH + H+ (R08926, EC 1.1.1.122). Catalysed by D-threo-aldose 1-dehydrogenase: DAETH_41950.
- Mannitol <=> D-Fructose. Mannitol + NAD+ <=> D-Fructose + NADH + H+ (R00868, EC 1.1.1.67). Catalysed by mannitol 2-dehydrogenase: DAETH_33800.

## Compounds on the reference map, across all species
D-Fructose 6-phosphate; D-Fructose; GDP-mannose; Glycerone phosphate; D-Glyceraldehyde 3-phosphate; D-Mannose; (S)-Lactate; L-Sorbose; alpha-D-Glucose; D-Mannose 6-phosphate; GDP-L-fucose; D-Fructose 1,6-bisphosphate; Mannitol; (S)-Lactaldehyde; Mannan; L-Rhamnose; D-Glyceraldehyde; D-Mannose 1-phosphate; D-Mannitol 1-phosphate; beta-D-Fructose 2,6-bisphosphate; D-Sorbitol; L-Rhamnulose; GDP-D-mannuronate; L-Fucose; D-Fructose 1-phosphate; Sorbitol 6-phosphate; L-Fuculose 1-phosphate; L-Rhamnulose 1-phosphate; GDP-4-dehydro-6-deoxy-D-mannose; Fructan; D-Allose; L-Fuconate; L-Fuculose; (Alginate)n; L-Rhamnonate; L-Rhamnofuranose; 1,4-beta-D-Mannan; Sorbose 1-phosphate; D-Allose 6-phosphate; GDP-6-deoxy-D-talose; L-Fucose 1-phosphate; L-Rhamnono-1,4-lactone; GDP-6-deoxy-D-mannose; beta-D-Fructose 2-phosphate; 2-Dehydro-3-deoxy-L-fuconate; 2-Dehydro-3-deoxy-L-rhamnonate; (beta-D-Mannuronate)n; Oligouronide with 4-deoxy-alpha-L-erythro-hex-4-enopyranuronosyl group; ADP-mannose; 2-(alpha-D-Mannosyl)-3-phosphoglycerate; 2-O-(alpha-D-Mannosyl)-D-glycerate; L-Fucono-1,5-lactone; D-Allulose 6-phosphate; 2,4-Diketo-3-deoxy-L-fuconate; beta-L-Fucopyranose

The pathway described above: Fructose and mannose metabolism - Deinococcus aetherius
KEGG pathway dah00051
Class: Metabolism > Carbohydrate metabolism

## Related pathways
- Glycolysis / Gluconeogenesis; Galactose metabolism; Ascorbate and aldarate metabolism; Amino sugar and nucleotide sugar metabolism; Pyruvate metabolism
